Sulfur metabolism - Steroidobacter denitrificans
KEGG pathway sdf00920
Organism: Steroidobacter denitrificans (Prokaryotes > Bacteria > other Gammaproteobacteria > Steroidobacter)
Genes are placed on KEGG's reference pathway by orthology. The organism may not use every step.
Class: Metabolism > Energy metabolism

Sulfur is an essential element for life and the metabolism of organic sulfur compounds plays an important role in the global sulfur cycle. Sulfur occurs in various oxidation states ranging from +6 in sulfate to -2 in sulfide (H2S). Sulfate reduction can occur in both an energy consuming assimilatory pathway and an energy producing dissimilatory pathway. The assimilatory pathway, which is found in a wide range of organisms, produces reduced sulfur compounds for the biosynthesis of S-containing amino acids and does not lead to direct excretion of sulfide. In the dissimilatory pathway, which is restricted to obligatory anaerobic bacterial and archaeal lineages, sulfate (or sulfur) is the terminal electron acceptor of the respiratory chain producing large quantities of inorganic sulfide. Both pathways start from the activation of sulfate by reaction with ATP to form adenylyl sulfate (APS). In the assimilatory pathway APS is converted to 3'-phosphoadenylyl sulfate (PAPS) and then reduced to sulfite, and sulfite is further reduced to sulfide by the assimilatory sulfite reductase. In the dissimilatory pathway APS is directly reduced to sulfite, and sulfite is further reduced to sulfide by the dissimilatory sulfite reductase. The capacity for oxidation of sulfur is quite widespread among bacteria and archaea, comprising phototrophs and chemolithoautotrophs. The SOX (sulfur-oxidation) system is a well-known sulfur oxidation pathway and is found in both photosynthetic and non-photosynthetic sulfur-oxidizing bacteria. Green sulfur bacteria and purple sulfur bacteria carry out anoxygenic photosynthesis with reduced sulfur compounds such as sulfide and elemental sulfur, as well as thiosulfate (in some species with the SOX system), as the electron donor for photoautotrophic growth. In some chemolithoautotrophic sulfur oxidizers (such as Thiobacillus denitrificans), it has been suggested that dissimilatory sulfur reduction enzymes operate in the reverse direction, forming a sulfur oxidation pathway from sulfite to APS and then to sulfate.

Assimilatory sulfate reduction, sulfate => H2S (module M00176, complete in this genome)
Step 1: Sulfate <=> Adenylyl sulfate. ATP + Sulfate <=> Diphosphate + Adenylyl sulfate (R00529, EC 2.7.7.4). Catalysed by bifunctional enzyme CysN/CysC: ACG33_00195, ACG33_10590; sulfate adenylyltransferase subunit 2: ACG33_00200, ACG33_10595.
Step 2: Adenylyl sulfate => 3'-Phosphoadenylyl sulfate. ATP + Adenylyl sulfate <=> ADP + 3'-Phosphoadenylyl sulfate (R00509, EC 2.7.1.25). Catalysed by bifunctional enzyme CysN/CysC: ACG33_00195, ACG33_10590.
Step 3: 3'-Phosphoadenylyl sulfate => Sulfite. Thioredoxin + 3'-Phosphoadenylyl sulfate <=> Thioredoxin disulfide + Sulfite + Adenosine 3',5'-bisphosphate (R02021, EC 1.8.4.8). Catalysed by phosphoadenosine phosphosulfate reductase: ACG33_02220.
Step 4: Sulfite <=> Hydrogen sulfide. Hydrogen sulfide + 3 NADP+ + 3 H2O <=> Sulfite + 3 NADPH + 3 H+ (R00858, EC 1.8.1.2). Catalysed by sulfite reductase (NADPH) flavoprotein alpha-component: ACG33_08485, ACG33_11125; sulfite reductase (NADPH) hemoprotein beta-component: ACG33_11130.

Further reactions
* 3-(Methylthio)propanoyl-CoA => 3-(Methylthio)acryloyl-CoA. 3-(Methylthio)propanoyl-CoA + Acceptor <=> 3-(Methylthio)acryloyl-CoA + Reduced acceptor (R11130, EC 1.3.99.41). Catalysed by 3-(methylsulfanyl)propanoyl-CoA dehydrogenase: ACG33_02020.
* O-Acetyl-L-serine + Hydrogen sulfide => L-Cysteine. O-Acetyl-L-serine + Hydrogen sulfide <=> L-Cysteine + Acetate (R00897, EC 2.5.1.47). Catalysed by cysteine synthase: ACG33_02225, ACG33_12250.
* 3'-Phosphoadenylyl sulfate => Adenylyl sulfate. 3'-Phosphoadenylyl sulfate + H2O <=> Adenylyl sulfate + Orthophosphate (R00508, EC 3.1.3.7). Catalysed by 3'(2'), 5'-bisphosphate nucleotidase: ACG33_00190, ACG33_10585.
* O-Succinyl-L-homoserine + Hydrogen sulfide => Succinate + L-Homocysteine. O-Succinyl-L-homoserine + Hydrogen sulfide <=> L-Homocysteine + Succinate (R01288, EC 2.5.1.48). Catalysed by cystathionine gamma-synthase: ACG33_08115, ACG33_14640.
* Hydrogen sulfide => Polysulfide. n Hydrogen sulfide + n Quinone <=> Polysulfide + n Hydroquinone (R10152, EC 1.8.5.4). Catalysed by sulfide:quinone oxidoreductase: ACG33_06715.
* L-Homoserine => O-Succinyl-L-homoserine. Succinyl-CoA + L-Homoserine <=> CoA + O-Succinyl-L-homoserine (R01777, EC 2.3.1.46). Catalysed by homoserine O-acetyltransferase/O-succinyltransferase: ACG33_06630, ACG33_08120.

Other genes on the map
* ACG33_14920: hypothetical protein [K23163]
* ACG33_14915: hypothetical protein [K02046]
* ACG33_14910: hypothetical protein [K02047]
* ACG33_14925: hypothetical protein [K02045; EC 7.3.2.3]

Modules complete in this genome
* Assimilatory sulfate reduction, sulfate => H2S (M00176)
